Organism: Glycine max
Source: MapMan bin assignment (MapMan store resource 533)

Genes assigned to this bin (1):
- LOC100784787 (thioredoxin family protein)

MapMan bin: Coenzyme metabolism > iron-sulfur cluster assembly machinery > cytosolic CIA system > assembly phase > glutaredoxin maturation factor (GRXS17)
Identifier: 7.11.3.1.3
Parent bin: Coenzyme metabolism > iron-sulfur cluster assembly machinery > cytosolic CIA system > assembly phase
